Pinene, camphor and geraniol degradation - Alteromonas naphthalenivorans
KEGG pathway alt00907
Organism: Alteromonas naphthalenivorans (Prokaryotes > Bacteria > other Gammaproteobacteria > Alteromonas)
Genes are placed on KEGG's reference pathway by orthology. The organism may not use every step.
Class: Metabolism > Metabolism of terpenoids and polyketides

[Reactions]
* Geraniol => Geranial. Geraniol + NADP+ <=> Geranial + NADPH + H+ (R03581, EC 1.1.1.183). Catalysed by alcohol/geraniol dehydrogenase (NADP+): ambt_11195.
* 3-Hydroxy-3-(4-methylpent-3-en-1-yl)glutaryl-CoA => 7-Methyl-3-oxo-6-octenoyl-CoA. 3-Hydroxy-3-(4-methylpent-3-en-1-yl)glutaryl-CoA <=> 7-Methyl-3-oxo-6-octenoyl-CoA + Acetate (R08090, EC 4.1.3.4). Catalysed by hydroxymethylglutaryl-CoA lyase: ambt_10300.
* 7-Methyl-3-oxo-6-octenoyl-CoA => 5-Methylhex-4-enoyl-CoA. 7-Methyl-3-oxo-6-octenoyl-CoA + CoA <=> 5-Methylhex-4-enoyl-CoA + Acetyl-CoA (R08091, EC 2.3.1.16). Catalysed by acetyl-CoA acyltransferase: fadI (ambt_12360), fadA (ambt_15570).
* (2E)-5-Methylhexa-2,4-dienoyl-CoA => 3-Hydroxy-5-methylhex-4-enoyl-CoA. (2E)-5-Methylhexa-2,4-dienoyl-CoA + H2O <=> 3-Hydroxy-5-methylhex-4-enoyl-CoA (R08093, EC 4.2.1.17). Catalysed by 3-hydroxyacyl-CoA dehydrogenase / enoyl-CoA hydratase / 3-hydroxybutyryl-CoA epimerase: fadJ (ambt_12355); 3-hydroxyacyl-CoA dehydrogenase / enoyl-CoA hydratase / 3-hydroxybutyryl-CoA epimerase / enoyl-CoA isomerase: fadB (ambt_15565).
* 3-Hydroxy-5-methylhex-4-enoyl-CoA => 5-Methyl-3-oxo-4-hexenoyl-CoA. 3-Hydroxy-5-methylhex-4-enoyl-CoA + NAD+ <=> 5-Methyl-3-oxo-4-hexenoyl-CoA + NADH + H+ (R08094, EC 1.1.1.35). Catalysed by 3-hydroxyacyl-CoA dehydrogenase / enoyl-CoA hydratase / 3-hydroxybutyryl-CoA epimerase: fadJ; 3-hydroxyacyl-CoA dehydrogenase / enoyl-CoA hydratase / 3-hydroxybutyryl-CoA epimerase / enoyl-CoA isomerase: fadB.
* 5-Methyl-3-oxo-4-hexenoyl-CoA => 3-Methylcrotonyl-CoA. 5-Methyl-3-oxo-4-hexenoyl-CoA + CoA <=> 3-Methylcrotonyl-CoA + Acetyl-CoA (R08095, EC 2.3.1.16). Catalysed by acetyl-CoA acyltransferase: fadI, fadA.
* cis-2-Methyl-5-isopropylhexa-2,5-dienoyl-CoA => 3-Hydroxy-2,6-dimethyl-5-methylene-heptanoyl-CoA. cis-2-Methyl-5-isopropylhexa-2,5-dienoyl-CoA + H2O <=> 3-Hydroxy-2,6-dimethyl-5-methylene-heptanoyl-CoA (R06411, EC 4.2.1.17). Catalysed by 3-hydroxyacyl-CoA dehydrogenase / enoyl-CoA hydratase / 3-hydroxybutyryl-CoA epimerase: fadJ; 3-hydroxyacyl-CoA dehydrogenase / enoyl-CoA hydratase / 3-hydroxybutyryl-CoA epimerase / enoyl-CoA isomerase: fadB.
* trans-2-Methyl-5-isopropylhexa-2,5-dienoyl-CoA => 3-Hydroxy-2,6-dimethyl-5-methylene-heptanoyl-CoA. trans-2-Methyl-5-isopropylhexa-2,5-dienoyl-CoA + H2O <=> 3-Hydroxy-2,6-dimethyl-5-methylene-heptanoyl-CoA (R06412, EC 4.2.1.17). Catalysed by 3-hydroxyacyl-CoA dehydrogenase / enoyl-CoA hydratase / 3-hydroxybutyryl-CoA epimerase: fadJ; 3-hydroxyacyl-CoA dehydrogenase / enoyl-CoA hydratase / 3-hydroxybutyryl-CoA epimerase / enoyl-CoA isomerase: fadB.
* Nerol => cis-Citral. Nerol + NADP+ <=> cis-Citral + NADPH + H+ (R08083, EC 1.1.1.183). Catalysed by alcohol/geraniol dehydrogenase (NADP+): ambt_11195.
